MapMan bin: Protein biosynthesis > organelle machinery > plastidial ribosome > large ribosomal subunit proteome > component psRPL6
Species: Gossypium hirsutum
Database: MapMan bin assignment (PLAZA 5.0)
Identifier: 17.7.2.1.6
Parent bin: Protein biosynthesis > organelle machinery > plastidial ribosome > large ribosomal subunit proteome

Genes assigned to this bin (2):
- Gohir.D13G088300
- Gohir.A13G094300
